Organism: Porphyromonas gingivicanis. Proteins placed by automatic annotation (unreviewed entries).

Sub-pathway: dUMP from dCTP (dUTP route)
Step 2 of 2: dUTP diphosphatase (EC 3.6.1.23). Genes: dut (HQ36_01045, A0A0A2GF17)
  dUTP + H2O = dUMP + diphosphate + H(+) [RHEA:10248]

Pathway: dUMP biosynthesis (pyrimidine metabolism) in Porphyromonas gingivicanis.
